A KEGG organism pathway
Organism: Subtercola endophyticus (Prokaryotes > Bacteria > Actinomycetota > Subtercola)
Projected from a reference pathway through KEGG orthologs, so not all of it need apply to this organism.

[Reaction sequence 1 (genes listed for only part of it)]
1. GTP => 2,5-Diamino-6-(5-phospho-D-ribosylamino)pyrimidin-4(3H)-one. GTP + 4 H2O <=> Formate + 2,5-Diamino-6-(5-phospho-D-ribosylamino)pyrimidin-4(3H)-one + 2 Orthophosphate (R00425, EC 3.5.4.25). Catalysed by 3,4-dihydroxy 2-butanone 4-phosphate synthase / GTP cyclohydrolase II: ribA (LQ955_12175).
2. 2,5-Diamino-6-(5-phospho-D-ribosylamino)pyrimidin-4(3H)-one => 5-Amino-6-(5'-phosphoribosylamino)uracil. 2,5-Diamino-6-(5-phospho-D-ribosylamino)pyrimidin-4(3H)-one + H2O <=> 5-Amino-6-(5'-phosphoribosylamino)uracil + Ammonia (R03459, EC 3.5.4.26). Catalysed by diaminohydroxyphosphoribosylaminopyrimidine deaminase / 5-amino-6-(5-phosphoribosylamino)uracil reductase: ribD (LQ955_12165).
3. 5-Amino-6-(5'-phosphoribosylamino)uracil => 5-Amino-6-(5'-phospho-D-ribitylamino)uracil. 5-Amino-6-(5'-phospho-D-ribitylamino)uracil + NADP+ <=> 5-Amino-6-(5'-phosphoribosylamino)uracil + NADPH + H+ (R03458, EC 1.1.1.193). Catalysed by diaminohydroxyphosphoribosylaminopyrimidine deaminase / 5-amino-6-(5-phosphoribosylamino)uracil reductase: ribD.
4. 5-Amino-6-(5'-phospho-D-ribitylamino)uracil => 5-Amino-6-(1-D-ribitylamino)uracil. Reaction R07280. No gene is listed for this step.
5. New starting compound: D-Ribulose 5-phosphate => L-3,4-Dihydroxybutan-2-one 4-phosphate. D-Ribulose 5-phosphate <=> L-3,4-Dihydroxybutan-2-one 4-phosphate + Formate (R07281, EC 4.1.99.12). Catalysed by 3,4-dihydroxy 2-butanone 4-phosphate synthase / GTP cyclohydrolase II: ribA.
6. 5-Amino-6-(1-D-ribitylamino)uracil + L-3,4-Dihydroxybutan-2-one 4-phosphate => 6,7-Dimethyl-8-(D-ribityl)lumazine. 5-Amino-6-(1-D-ribitylamino)uracil + L-3,4-Dihydroxybutan-2-one 4-phosphate <=> 6,7-Dimethyl-8-(D-ribityl)lumazine + 2 H2O + Orthophosphate (R04457, EC 2.5.1.78). Catalysed by 6,7-dimethyl-8-ribityllumazine synthase: ribH (LQ955_12180).
7. 6,7-Dimethyl-8-(D-ribityl)lumazine => Riboflavin. 2 6,7-Dimethyl-8-(D-ribityl)lumazine <=> Riboflavin + 5-Amino-6-(1-D-ribitylamino)uracil (R00066, EC 2.5.1.9). Catalysed by riboflavin synthase: LQ955_12170.
8. Riboflavin => FMN. ATP + Riboflavin <=> ADP + FMN (R00549, EC 2.7.1.26). Catalysed by riboflavin kinase / FMN adenylyltransferase: LQ955_04810.
9. FMN => FAD. ATP + FMN <=> Diphosphate + FAD (R00161, EC 2.7.7.2). Catalysed by riboflavin kinase / FMN adenylyltransferase: LQ955_04810.

[Further reactions]
* FMN => Reduced FMN. Reduced FMN + NADP+ <=> FMN + NADPH + H+ (R05706, EC 1.5.1.38). Catalysed by FMN reductase: LQ955_00005, LQ955_07325.

The pathway described above: Riboflavin metabolism - Subtercola endophyticus
KEGG pathway suba00740
Class: Metabolism > Metabolism of cofactors and vitamins

[Modules complete in this genome]
* Riboflavin biosynthesis, plants and bacteria, GTP => riboflavin/FMN/FAD (M00125)
